A KEGG organism pathway
Organism: Polistes canadensis (Eukaryotes > Animals > Insects > Hymenoptera)
The steps and any description are KEGG's general ones. This genome's genes are matched to them by orthology.

## Interactions and regulation (reference wiring, genes placed by orthology)
  tefu phosphorylates 106790481 [BRCA1].
  106790481 [BRCA1] binds 106787939 [BRIP1], 106789745 [BARD1] and 106784913 [RBBP8].
  106790481 [BRCA1] is linked to 106790114 [BRCA2] and Sem1 (relation type not given).
  106784913 [RBBP8] binds mre11.
  106787939 [BRIP1] binds mus101.
  106790114 [BRCA2] binds Sem1.
  rad50 binds mre11 and 106784913 [RBBP8].
  rad50 is linked to nbs (relation type not given).
  106787216 [BABAM] binds 106787228 [BRE] and 106794063 [BRCC3].

## Genes
  PNPase (106790100): polyribonucleotide nucleotidyltransferase 1, mitochondrial [K00962; EC 2.7.7.8]
  Cdk1 (106787925): cyclin-dependent kinase 1 [K02087; EC 2.7.11.22, 2.7.11.23]
  106785463: cyclin-dependent kinase 2-like isoform X1 [K02206; EC 2.7.11.22]
  Mcm5 (106784494): DNA replication licensing factor Mcm5 [K02209; EC 5.6.2.3]
  Mcm7 (106789905): DNA replication licensing factor Mcm7 [K02210; EC 5.6.2.3]
  dpa (106785796): DNA replication licensing factor MCM4 [K02212; EC 5.6.2.3]
  grp (106791186): serine\/threonine-protein kinase grp-like [K02216; EC 2.7.11.1]
  DNApol-delta (106786658): DNA polymerase delta catalytic subunit isoform X1 [K02327; EC 2.7.7.7]
  106784061: DNA polymerase delta small subunit-like [K02328]
  106792550: DNA polymerase delta subunit 2-like isoform X1 [K02328]
  Mcm2 (106783930): DNA replication licensing factor Mcm2 [K02540; EC 5.6.2.3]
  Mcm3 (106793105): DNA replication licensing factor Mcm3 [K02541; EC 5.6.2.3]
  Mcm6 (106789333): DNA replication licensing factor Mcm6 [K02542; EC 5.6.2.3]
  106787168: cell cycle checkpoint protein RAD1-like [K02830; EC 3.1.11.2]
  mtSSB (106786521): single-stranded DNA-binding protein, mitochondrial [K03111]
  Top3beta (106784660): DNA topoisomerase 3-beta-1 isoform X1 [K03165; EC 5.6.2.1]
  Top3alpha (106792406): DNA topoisomerase 3-alpha isoform X1 [K03165; EC 5.6.2.1]
  106793261: DNA polymerase delta subunit 3-like [K03504]
  106787594: DNA repair protein RAD51 homolog A [K04482]
  tefu (106791964): serine-protein kinase ATM isoform X1 [K04728; EC 2.7.11.1]
  106783619: serine\/threonine-protein kinase ATR-like [K06640; EC 2.7.11.1]
  106793397: ovarian-specific serine\/threonine-protein kinase Lok-like [K06641; EC 2.7.11.1]
  Rad17 (106786526): cell cycle checkpoint protein RAD17 isoform X1 [K06662]
  RpA-70 (106788749): replication protein A 70 kDa DNA-binding subunit [K07466]
  Mlh1 (106786330): DNA mismatch repair protein Mlh1 [K08734]
  Msh6 (106789002): probable DNA mismatch repair protein Msh6 [K08737]
  106790114: breast cancer type 2 susceptibility protein-like [K08775]
  mus81 (106785440): crossover junction endonuclease MUS81 [K08991; EC 3.1.22.-]
  106788569: ubiquitin-conjugating enzyme E2 N [K10580; EC 2.3.2.23]
  HERC2 (106788893): E3 ubiquitin-protein ligase HERC2 isoform X1 [K10595; EC 2.3.2.26]
  106790481: breast cancer type 1 susceptibility protein homolog [K10605; EC 2.3.2.27]
  106792375: E3 ubiquitin-protein ligase RAD18-like isoform X1 [K10627; EC 2.3.2.27]
  106788105: E3 ubiquitin-protein ligase RNF8-like [K10667; EC 2.3.2.27]
  106789745: BRCA1-associated RING domain protein 1-like [K10683]
  Uev1A (106785231): ubiquitin-conjugating enzyme E2 variant 2 [K10704]
  mus101 (106785176): DNA topoisomerase 2-binding protein 1 isoform X1 [K10728]
  RecQ4 (106790810): ATP-dependent DNA helicase Q4 [K10730; EC 5.6.2.4]
  RPA2 (106783613): replication protein A 32 kDa subunit [K10739]
  106788461: uncharacterized protein LOC106788461 [K10740]
  Dna2 (106790244): DNA replication ATP-dependent helicase/nuclease DNA2 [K10742; EC 5.6.2.3, 3.1.-.-]
  tos (106783707): exonuclease 1 [K10746; EC 3.1.-.-]
  DNAlig1 (106784426): DNA ligase 1 isoform X1 [K10747; EC 6.5.1.1, 6.5.1.6, 6.5.1.7]
  mre11 (106785587): double-strand break repair protein MRE11A isoform X1 [K10865]
  rad50 (106791291): DNA repair protein RAD50 [K10866; EC 3.6.-.-]
  nbs (106789902): nibrin [K10867]
  Rad51D (106790602): DNA repair protein RAD51 homolog 4-like [K10871]
  okr (106786066): DNA repair and recombination protein RAD54-like [K10875; EC 5.6.2.-]
  106783746: DNA repair and recombination protein RAD54B-like isoform X1 [K10877; EC 5.6.2.-]
  Xrcc2 (106790455): DNA repair protein XRCC2 [K10879]
  106787976: DNA repair protein XRCC3-like [K10880]
  Sem1 (106786511): 26S proteasome complex subunit DSS1 [K10881]
  106785900: crossover junction endonuclease EME1-like [K10882; EC 3.1.22.-]
  106792506: crossover junction endonuclease EME1-like [K10882; EC 3.1.22.-]
  Fancm (106786423): Fanconi anemia group M protein isoform X1 [K10896]
  Blm (106784863): Bloom syndrome protein homolog isoform X1 [K10901; EC 5.6.2.4]
  Hus1-like (106790921): checkpoint protein HUS1 [K10903]
  106785544: recQ-mediated genome instability protein 1-like isoform X1 [K10990]
  Rad9 (106786611): cell cycle checkpoint control protein RAD9A isoform X1 [K10994; EC 3.1.11.2]
  Rtel1 (106788180): regulator of telomere elongation helicase 1 homolog [K11136; EC 5.6.2.3]
  106786573: histone H2A-like [K11251]
  pds5 (106787318): sister chromatid cohesion protein PDS5 [K11267]
  106794071: histone H1/5 [K11275]
  106794063: lys-63-specific deubiquitinase BRCC36-like [K11864; EC 3.4.19.-]
  106787228: BRCA1-A complex subunit BRE-like isoform X1 [K12173]
  Pif1 (106784169): ATP-dependent DNA helicase PIF1 [K15255; EC 5.6.2.3]
  Gen (106793782): flap endonuclease GEN isoform X1 [K15338; EC 3.1.-.-]
  106787939: Fanconi anemia group J protein homolog [K15362; EC 5.6.2.3]
  106784913: homeobox protein 3-like isoform X1 [K20773; EC 3.1.-.-]
  106787216: BRISC and BRCA1-A complex member 1-like [K20776]
  106793711: uncharacterized protein LOC106793711 [K20779; EC 2.3.2.31]
  mu2 (106789150): GATA zinc finger domain-containing protein 14-like [K20780]
  106790897: tumor suppressor p53-binding protein 1 [K20915]
  106786730: E3 SUMO-protein ligase NSE2-like isoform X1 [K22756; EC 2.3.2.-]
  106792546: fidgetin-like protein 1 isoform X1 [K22766; EC 5.6.2.-]
  SMC5 (106790719): structural maintenance of chromosomes protein 5 [K22803]
  SMC6 (106794062): structural maintenance of chromosomes protein 6 [K22804]
  Nse1 (106793248): non-structural maintenance of chromosomes element 1 homolog [K22817; EC 2.3.2.27]
  106794060: melanoma-associated antigen G1-like [K22823]
  Nse4 (106784308): non-structural maintenance of chromosomes element 4 homolog A [K22825]

The pathway described above: Homologous recombination - Polistes canadensis
KEGG pathway pcf03440
Class: Genetic Information Processing > Replication and repair
